# mTOR signaling pathway - Cryptotermes secundus (drywood termite)
KEGG pathway csec04150
Organism: Cryptotermes secundus (drywood termite) (Eukaryotes > Animals > Insects > other Insecta)
The steps and any description are KEGG's general ones. This genome's genes are matched to them by orthology.
Class: Environmental Information Processing > Signal transduction

The mammalian (mechanistic) target of rapamycin (mTOR) is a highly conserved serine/threonine protein kinase, which exists in two complexes termed mTOR complex 1 (mTORC1) and 2 (mTORC2). mTORC1 contains mTOR, Raptor, PRAS40, Deptor, mLST8, Tel2 and Tti1. mTORC1 is activated by the presence of growth factors, amino acids, energy status, stress and oxygen levels to regulate several biological processes, including lipid metabolism, autophagy, protein synthesis and ribosome biogenesis. On the other hand, mTORC2, which consists of mTOR, mSin1, Rictor, Protor, Deptor, mLST8, Tel2 and Tti1, responds to growth factors and controls cytoskeletal organization, metabolism and survival.

Genes
  mnd (111866607): Y+L amino acid transporter 2 [K13780]
  111866608: large neutral amino acids transporter small subunit 1 [K13780]
  111874624: large neutral amino acids transporter small subunit 1 [K13780]
  111871093: sodium-coupled neutral amino acid transporter 9 isoform X1 [K14995]
  111861955: V-type proton ATPase catalytic subunit [K02145; EC 7.1.2.2]
  Vha55 (111861361): V-type proton ATPase subunit [K02147]
  Vha44 (111875683): V-type proton ATPase subunit [K02148]

Compounds on the reference map, across all species
AMP; L-Arginine; L-Leucine; Phosphatidylinositol-3,4,5-trisphosphate

Related pathways
  Glycerolipid metabolism; Autophagy - animal
